Organism: Lupinus albus
Source: MapMan bin assignment (PLAZA 5.0)

Genes assigned to this bin (2):
- Lalb_Chr03g0038371
- Lalb_Chr19g0126741

MapMan bin: Lipid metabolism > lipid trafficking > endoplasmic reticulum-plastid lipid transfer > TGD lipid importer complex > ATPase component TGD3
Identifier: 5.8.2.2.3
Parent bin: Lipid metabolism > lipid trafficking > endoplasmic reticulum-plastid lipid transfer > TGD lipid importer complex
